Organism: Edolisoma coerulescens. Proteins placed by automatic annotation (unreviewed entries).

Member: glutathione gamma-glutamate hydrolase (EC 3.4.19.13); gamma-glutamyltransferase (EC 2.3.2.2); leukotriene-C4 hydrolase (EC 3.4.19.14). Genes: Ggt5 (EDOCOE_R00940, A0A7K9NPN6)
  an S-substituted glutathione + H2O = an S-substituted L-cysteinylglycine + L-glutamate [RHEA:59468]
  glutathione + H2O = L-cysteinylglycine + L-glutamate [RHEA:28807]
  an N-terminal (5-L-glutamyl)-[peptide] + an alpha-amino acid = 5-L-glutamyl amino acid + an N-terminal L-alpha-aminoacyl-[peptide] [RHEA:23904]
  leukotriene C4 + H2O = leukotriene D4 + L-glutamate [RHEA:31563]
  S-[(2E,6E,10E)-geranylgeranyl]-L-glutathione + H2O = S-[(2E,6E,10E)-geranylgeranyl]-L-cysteinylglycine + L-glutamate [RHEA:65120]

Pathway: glutathione metabolism (sulfur metabolism) in Edolisoma coerulescens.
